L-phenylalanine biosynthesis in Brucella microti CCM 4915

Class: Amino-acid biosynthesis. Proteins placed by automatic annotation (unreviewed entries).

Sub-pathway: phenylpyruvate from prephenate
Step 1 of 1: prephenate dehydratase (EC 4.2.1.51). Genes: pheA (BMI_I40, C7LF95)
  prephenate + H(+) = 3-phenylpyruvate + CO2 + H2O [RHEA:21648]
